MapMan bin: Cytoskeleton organisation > microfilament network > actin polymerisation > Arp2/3 actin polymerization initiation complex > component ArpC1
Species: Eucalyptus grandis
Database: MapMan bin assignment (PLAZA 5.0)
Identifier: 20.2.2.1.3
Parent bin: Cytoskeleton organisation > microfilament network > actin polymerisation > Arp2/3 actin polymerization initiation complex

Genes assigned to this bin (1):
- LOC104425023 (actin-related protein 2/3 complex subunit 1B)
